beta-Alanine metabolism - Clostridium tetani 12124569
KEGG pathway ctet00410
Organism: Clostridium tetani 12124569 (Prokaryotes > Bacteria > Clostridia > Clostridium)
Genes are placed on KEGG's reference pathway by orthology. The organism may not use every step.
Class: Metabolism > Metabolism of other amino acids

Pyrimidine degradation, uracil => beta-alanine, thymine => 3-aminoisobutanoate (module M00046, complete in this genome):
1. Uracil <=> 5,6-Dihydrouracil. 5,6-Dihydrouracil + NAD+ <=> Uracil + NADH + H+ (R00977, EC 1.3.1.1). Catalysed by dihydropyrimidine dehydrogenase (NAD+) subunit PreT: BN906_00853; dihydropyrimidine dehydrogenase (NAD+) subunit PreA: BN906_00854.
2. 5,6-Dihydrouracil <=> 3-Ureidopropionate. 5,6-Dihydrouracil + H2O <=> 3-Ureidopropionate (R02269, EC 3.5.2.2). Catalysed by dihydropyrimidinase: BN906_01931.
3. 3-Ureidopropionate <=> beta-Alanine. 3-Ureidopropionate + H2O <=> beta-Alanine + CO2 + Ammonia (R00905, EC 3.5.1.6). Catalysed by beta-ureidopropionase / N-carbamoyl-L-amino-acid hydrolase: BN906_00977, BN906_02056.
4. New starting compound: Thymine => (R)-5,6-Dihydrothymine. (R)-5,6-Dihydrothymine + NAD+ <=> Thymine + NADH + H+ (R11026, EC 1.3.1.1). Catalysed by dihydropyrimidine dehydrogenase (NAD+) subunit PreT: BN906_00853; dihydropyrimidine dehydrogenase (NAD+) subunit PreA: BN906_00854.
5. (R)-5,6-Dihydrothymine => (R)-3-Ureidoisobutyrate. (R)-5,6-Dihydrothymine + H2O <=> (R)-3-Ureidoisobutyrate (R03055, EC 3.5.2.2). Catalysed by dihydropyrimidinase: BN906_01931.
6. (R)-3-Ureidoisobutyrate => (R)-3-Amino-2-methylpropanoate. (R)-3-Ureidoisobutyrate + H2O <=> (R)-3-Amino-2-methylpropanoate + CO2 + Ammonia (R04666, EC 3.5.1.6). Catalysed by beta-ureidopropionase / N-carbamoyl-L-amino-acid hydrolase: BN906_00977, BN906_02056.

Further reactions:
Propanoyl-CoA <=> Propenoyl-CoA. Electron-transferring flavoprotein + Propanoyl-CoA <=> Reduced electron-transferring flavoprotein + Propenoyl-CoA (R04432, EC 1.3.8.1). Catalysed by butyryl-CoA dehydrogenase: BN906_00506, BN906_00744, BN906_02282.
3-Aminopropanal => beta-Alanine. 3-Aminopropanal + NAD+ + H2O <=> beta-Alanine + NADH + H+ (R00904, EC 1.2.1.3). Catalysed by aldehyde dehydrogenase (NAD+): ywdH (BN906_02770).
4-Aminobutyraldehyde => 4-Aminobutanoate. 4-Aminobutyraldehyde + NAD+ + H2O <=> 4-Aminobutanoate + NADH + H+ (R02549, EC 1.2.1.3). Catalysed by aldehyde dehydrogenase (NAD+): ywdH.

Modules complete in this genome:
Pyrimidine degradation, uracil => beta-alanine, thymine => 3-aminoisobutanoate (M00046)
